Fatty acid activation in Roseomonas stagni DSM 19981
Subsystem of EMBL GEMs Roseomonas stagni DSM 19981, a genome-scale metabolic model of Roseomonas stagni DSM 19981. It holds 3 reactions and 6 genes.
The model file names no subsystems; reactions are grouped by the subsystem or pathway that their identifiers have in BiGG, VMH, KEGG or MetaCyc, so a group may be only a fragment of its pathway.

1. Fatty acid  CoA ligase  hexadecanoate (FACOAL160), EC 6.2.1.3
   ATP + Coenzyme A + Hexadecanoate (n-C16:0) -> AMP + Palmitoyl-CoA (n-C16:0CoA) + Diphosphate  (cytosol)
   Genes: WP_092954967.1 or WP_092957961.1 or WP_092959189.1 or WP_092962370.1 or WP_092962813.1 or WP_092963259.1

2. Fatty acid  CoA ligase  hexadecenoate (FACOAL161)
   ATP + Coenzyme A + Hexadecenoate (n-C16:1) -> AMP + Hexadecenoyl-CoA (n-C16:1CoA) + Diphosphate  (cytosol)
   Genes: WP_092954967.1 or WP_092957961.1 or WP_092962370.1 or WP_092963259.1

3. Fatty acid  CoA ligase  octadecenoate (FACOAL181)
   ATP + Coenzyme A + Octadecenoate (n-C18:1) -> AMP + Octadecenoyl-CoA (n-C18:1CoA) + Diphosphate  (cytosol)
   Genes: WP_092954967.1 or WP_092957961.1 or WP_092962370.1 or WP_092963259.1

Genes: WP_092954967.1, WP_092957961.1, WP_092959189.1, WP_092962370.1, WP_092962813.1, WP_092963259.1